Gluconeogenesis in Corynebacterium terpenotabidum Y-11

Class: Carbohydrate biosynthesis. Proteins placed by automatic annotation (unreviewed entries).

Member: phosphoenolpyruvate carboxykinase (GTP) (EC 4.1.1.32). Genes: pckG (A606_01115, S4XGU9)
  oxaloacetate + GTP = phosphoenolpyruvate + GDP + CO2 [RHEA:10388]
Member: fructose-bisphosphatase (EC 3.1.3.11). Genes: glpX (A606_07815, S4XKT5)
  beta-D-fructose 1,6-bisphosphate + H2O = beta-D-fructose 6-phosphate + phosphate [RHEA:11064]
Member: pyruvate, water dikinase (EC 2.7.9.2). Genes: A606_02665 (S4XC63)
  pyruvate + ATP + H2O = phosphoenolpyruvate + AMP + phosphate + 2 H(+) [RHEA:11364]
Member: glucose-6-phosphate isomerase (EC 5.3.1.9). Genes: pgi (A606_02970, S4XAT1)
  alpha-D-glucose 6-phosphate = beta-D-fructose 6-phosphate [RHEA:11816]
Member: triose-phosphate isomerase (EC 5.3.1.1). Genes: tpiA (A606_05805, S4XJR0)
  D-glyceraldehyde 3-phosphate = dihydroxyacetone phosphate [RHEA:18585]
